One subsystem of Cryptococcus neoformans var. grubii H99 (sysyboom/iCNG99), a genome-scale metabolic model of Cryptococcus neoformans: 40 reactions and 33 genes.

- H2O + CO2 + 2 ATP + Ammonia -> Orthophosphate + 3 H+ + Carbamoyl phosphate + 2 ADP in the cytoplasm. Carbon-dioxide:ammonia ligase (ADP-forming,carbamate-phosphorylating) (EC 6.3.4.16), encoded by CNAG_07373 or CNAG_06112.
- L-Aspartate + Carbamoyl phosphate -> Orthophosphate + N-Carbamoyl-L-aspartate + H+ in the cytoplasm. carbamoyl-phosphate:L-aspartate carbamoyltransferase (EC 2.1.3.2), encoded by CNAG_07373 or CNAG_06112. homology;annotation
- H2O + CO2 + 2 ATP + Ammonia -> Orthophosphate + 3 H+ + Carbamoyl phosphate + 2 ADP in the mitochondria. Carbon-dioxide:ammonia ligase (ADP-forming,carbamate-phosphorylating) (EC 6.3.4.16), encoded by CNAG_07373 or CNAG_06112.
- L-Aspartate + Carbamoyl phosphate -> Orthophosphate + N-Carbamoyl-L-aspartate + H+ in the mitochondria. carbamoyl-phosphate:L-aspartate carbamoyltransferase (EC 2.1.3.2), encoded by CNAG_07373 or CNAG_06112. homology;annotation
- NAD+ + 2 H2O + (S)-1-Pyrroline-5-carboxylate -> NADH + L-Glutamate + H+ in the cytoplasm. (S)-1-pyrroline-5-carboxylate:NAD+ oxidoreductase (EC 1.2.1.88), encoded by CNAG_06628 or CNAG_05113 or CNAG_05602. homology;annotation;merlin
- L-Aspartate + 2-Oxoglutarate <-> Oxaloacetate + L-Glutamate in the cytoplasm. L-Aspartate:2-oxoglutarate aminotransferase (EC 2.6.1.1), encoded by CNAG_06088 or CNAG_06026. homology;annotation
- L-Glutamate + H+ -> CO2 + 4-Aminobutanoate in the cytoplasm. L-glutamate 1-carboxy-lyase (4-aminobutanoate-forming) (EC 4.1.1.15), encoded by CNAG_05260. homology;annotation
- 4-Aminobutanoate + 2-Oxoglutarate <-> Succinate semialdehyde + L-Glutamate in the cytoplasm. 4-aminobutanoate:2-oxoglutarate aminotransferase (EC 2.6.1.19), encoded by CNAG_02852 or CNAG_04469 or CNAG_02366 or CNAG_01076. homology;annotation
- L-Alanine + 2-Oxoglutarate <-> Pyruvate + L-Glutamate in the cytoplasm. L-Alanine:2-oxoglutarate aminotransferase (EC 2.6.1.2), encoded by CNAG_03436. homology;annotation
- L-Alanine + Glyoxylate <-> Pyruvate + Glycine in the cytoplasm. L-Alanine:glyoxylate aminotransferase (EC 2.6.1.44), encoded by CNAG_03436 or CNAG_07808. homology;annotation
- L-Glutamate + Diphosphate + 5-Phosphoribosylamine <-> L-Glutamine + H2O + H+ + 5-Phospho-alpha-D-ribose 1-diphosphate in the cytoplasm. 5-phosphoribosylamine:diphosphate phospho-alpha-D-ribosyltransferase (glutamate-amidating) (EC 2.4.2.14), encoded by CNAG_02853. homology;annotation
- L-Glutamine + L-Aspartate + H2O + ATP -> L-Glutamate + L-Asparagine + 2 H+ + Diphosphate + AMP in the cytoplasm. L-aspartate:L-glutamine amido-ligase (AMP-forming) (EC 6.3.5.4), encoded by CNAG_05425. homology;annotation
- NADP+ + L-Glutamate + H2O <-> NADPH + H+ + Ammonia + 2-Oxoglutarate in the cytoplasm. L-glutamate:NADP+ oxidoreductase (deaminating) (EC 1.4.1.3, 1.4.1.4, 1.4.1.13), encoded by CNAG_01577 or CNAG_04862. homology;annotation;merlin
- L-Glutamine + H+ + D-Fructose 6-phosphate <-> L-Glutamate + D-Glucosamine 6-phosphate in the cytoplasm. L-glutamine:D-fructose-6-phosphate isomerase (deaminating); (EC 2.6.1.16), encoded by CNAG_01164. homology;annotation
- NAD+ + L-Glutamate + H2O -> NADH + H+ + Ammonia + 2-Oxoglutarate in the cytoplasm. L-glutamate:NAD+ oxidoreductase (deaminating) (EC 1.4.1.2, 1.4.1.3, 1.4.1.14), encoded by CNAG_00879. homology;annotation
- L-Glutamate + ATP + Ammonia -> Orthophosphate + L-Glutamine + 2 H+ + ADP in the cytoplasm. L-Glutamate:ammonia ligase (ADP-forming) (EC 6.3.1.2), encoded by CNAG_00457 or CNAG_00710. homology;annotation;merlin
- L-Glutamine + H2O + H+ -> L-Glutamate + Ammonia in the cytoplasm. L-glutamine amidohydrolase (EC 1.4.1.13, 1.4.1.14, 1.4.7.1, 2.6.1.85), encoded by CNAG_00976 or CNAG_07373 or CNAG_06112. homology;annotation
- L-Asparagine + H2O + H+ -> L-Aspartate + Ammonia in the cytoplasm. L-Asparagine amidohydrolase (EC 3.5.1.1), no gene assigned. biomassgapfill
- L-Aspartate + IMP + GTP -> Orthophosphate + N6-(1,2-Dicarboxyethyl)-AMP + 2 H+ + GDP in the cytoplasm. IMP:L-aspartate ligase (GDP-forming) (EC 6.3.4.4), encoded by CNAG_02858. homology;annotation;merlin
- N6-(1,2-Dicarboxyethyl)-AMP -> Fumarate + AMP in the cytoplasm. N6-(1,2-dicarboxyethyl)AMP AMP-lyase (fumarate-forming) (EC 4.3.2.2), encoded by CNAG_03270. homology;annotation
- N-(L-Arginino)succinate <-> L-Arginine + Fumarate in the cytoplasm. 2-(Nomega-L-arginino)succinate arginine-lyase (fumarate-forming) (EC 4.3.2.1), encoded by CNAG_02825. homology;annotation
- L-Citrulline + L-Aspartate + ATP -> N-(L-Arginino)succinate + 2 H+ + Diphosphate + AMP in the cytoplasm. L-Citrulline:L-aspartate ligase (AMP-forming) (EC 6.3.4.5), encoded by CNAG_00930. homology;annotation
- Succinate semialdehyde + NAD+ + H2O -> Succinate + NADH + 2 H+ in the cytoplasm. succinate-semialdehyde:NAD+ oxidoreductase (EC 1.2.1.16, 1.2.1.24), encoded by CNAG_04467 or CNAG_01027. homology;annotation
- Succinate semialdehyde + NADP+ + H2O -> Succinate + NADPH + 2 H+ in the cytoplasm. succinate-semialdehyde:NADP+ oxidoreductase (EC 1.2.1.16, 1.2.1.79), encoded by CNAG_04467 or CNAG_01027. homology;annotation
- NADP+ + 2 H2O + (S)-1-Pyrroline-5-carboxylate -> NADPH + L-Glutamate + H+ in the cytoplasm. (S)-1-pyrroline-5-carboxylate:NADP+ oxidoreductase (EC 1.2.1.88), encoded by CNAG_06628 or CNAG_05113 or CNAG_05602. homology;annotation;merlin
- NAD+ + 2 H2O + (S)-1-Pyrroline-5-carboxylate -> NADH + L-Glutamate + H+ in the mitochondria. (S)-1-pyrroline-5-carboxylate:NAD+ oxidoreductase (EC 1.2.1.88), encoded by CNAG_06628 or CNAG_05113 or CNAG_05602. homology;annotation;merlin
- L-Aspartate + 2-Oxoglutarate <-> Oxaloacetate + L-Glutamate in the mitochondria. L-Aspartate:2-oxoglutarate aminotransferase (EC 2.6.1.1), encoded by CNAG_06088 or CNAG_06026. homology;annotation
- L-Alanine + 2-Oxoglutarate <-> Pyruvate + L-Glutamate in the mitochondria. L-Alanine:2-oxoglutarate aminotransferase (EC 2.6.1.2), encoded by CNAG_03436. homology;annotation
- L-Alanine + Glyoxylate <-> Pyruvate + Glycine in the mitochondria. L-Alanine:glyoxylate aminotransferase (EC 2.6.1.44), encoded by CNAG_03436 or CNAG_07808. homology;annotation
- 4-Aminobutanoate + 2-Oxoglutarate <-> Succinate semialdehyde + L-Glutamate in the mitochondria. 4-aminobutanoate:2-oxoglutarate aminotransferase (EC 2.6.1.19), encoded by CNAG_02852 or CNAG_04469 or CNAG_02366 or CNAG_01076. homology;annotation
- Succinate semialdehyde + NAD+ + H2O -> Succinate + NADH + 2 H+ in the mitochondria. succinate-semialdehyde:NAD+ oxidoreductase (EC 1.2.1.16, 1.2.1.24), encoded by CNAG_04467 or CNAG_01027. homology;annotation
- Succinate semialdehyde + NADP+ + H2O -> Succinate + NADPH + 2 H+ in the mitochondria. succinate-semialdehyde:NADP+ oxidoreductase (EC 1.2.1.16, 1.2.1.79), encoded by CNAG_04467 or CNAG_01027. homology;annotation
- NADP+ + 2 H2O + (S)-1-Pyrroline-5-carboxylate -> NADPH + L-Glutamate + H+ in the mitochondria. (S)-1-pyrroline-5-carboxylate:NADP+ oxidoreductase (EC 1.2.1.88), encoded by CNAG_06628 or CNAG_05113 or CNAG_05602. homology;annotation;merlin
- Oxygen + H2O + D-Aspartate -> Oxaloacetate + Hydrogen peroxide + Ammonia in the cytoplasm. D-Aspartate:oxygen oxidoreductase (deaminating) (EC 1.4.3.1, 1.4.3.15), encoded by CNAG_05802 or CNAG_03562 or CNAG_02532.
- Oxygen + H2O + D-Aspartate -> Oxaloacetate + Hydrogen peroxide + Ammonia in the peroxisome. D-Aspartate:oxygen oxidoreductase (deaminating) (EC 1.4.3.1, 1.4.3.15), encoded by CNAG_05802 or CNAG_03562 or CNAG_02532.
- L-Alanine + Glyoxylate <-> Pyruvate + Glycine in the peroxisome. L-Alanine:glyoxylate aminotransferase (EC 2.6.1.44), encoded by CNAG_03436 or CNAG_07808. homology;annotation
- L-Glutamine + H2O + H+ -> L-Glutamate + Ammonia in the mitochondria. L-glutamine amidohydrolase (EC 1.4.1.13, 1.4.1.14, 1.4.7.1, 2.6.1.85), encoded by CNAG_00976 or CNAG_07373 or CNAG_06112. homology;annotation
- NAD+ + L-Glutamate + H2O -> NADH + H+ + Ammonia + 2-Oxoglutarate in the nucleus. L-glutamate:NAD+ oxidoreductase (deaminating) (EC 1.4.1.2, 1.4.1.3, 1.4.1.14), encoded by CNAG_00879. homology;annotation
- N-Acetylaspartylglutamylglutamate + H2O + H+ -> N-Acetylaspartylglutamate + L-Glutamate in the cytoplasm. R10688_c (EC 3.4.17.21), encoded by CNAG_00309.
- N-Acetylaspartylglutamate + H2O + H+ -> N-Acetyl-L-aspartate + L-Glutamate in the cytoplasm. R10687_c (EC 3.4.17.21), encoded by CNAG_00309.

Subsystem: Alanine, aspartate and glutamate metabolism